# Protein translocation > nucleus > nucleocytoplasmic transport > nuclear pore complex (NPC) > central subcomplex > nucleoporin (NUP58)

Organism: Solanum tuberosum
Source: MapMan bin assignment (PLAZA 5.0)

Genes assigned to this bin (1):
- LOC102598416 (nuclear pore complex protein NUP58)

Identifier: 23.5.1.1.6.3
Parent bin: Protein translocation > nucleus > nucleocytoplasmic transport > nuclear pore complex (NPC) > central subcomplex
